Pathway: Citrate cycle (TCA cycle) - Pseudomonas gorinensis
KEGG pathway psk00020
Organism: Pseudomonas gorinensis (Prokaryotes > Bacteria > other Gammaproteobacteria > Pseudomonas)
The steps and any description are KEGG's general ones. This genome's genes are matched to them by orthology.
Only part of this genome's gene assignments is listed here.
Class: Metabolism > Carbohydrate metabolism

## Citrate cycle (TCA cycle, Krebs cycle) (module M00009, complete in this genome)
Step 1: Acetyl-CoA + Oxaloacetate <=> Citrate. Citrate + CoA <=> Acetyl-CoA + H2O + Oxaloacetate (R00351, EC 2.3.3.1, 2.3.3.5). Catalysed by citrate synthase: gltA (U771_10050); 2-methylcitrate synthase: U771_24080.
Step 2: Citrate <=> Isocitrate. Citrate <=> cis-Aconitate + H2O (R01325, EC 4.2.1.3). Catalysed by aconitate hydratase: U771_08840; aconitate hydratase 2 / 2-methylisocitrate dehydratase: U771_18615. Then: Isocitrate <=> cis-Aconitate + H2O (R01900, EC 4.2.1.3). Catalysed by aconitate hydratase: U771_08840; aconitate hydratase 2 / 2-methylisocitrate dehydratase: U771_18615. Alternatively: Citrate <=> Isocitrate (R01324, EC 4.2.1.3). Catalysed by aconitate hydratase: U771_08840; aconitate hydratase 2 / 2-methylisocitrate dehydratase: U771_18615.
Step 3: Isocitrate => 2-Oxoglutarate. Isocitrate + NADP+ <=> Oxalosuccinate + NADPH + H+ (R01899, EC 1.1.1.42). Catalysed by isocitrate dehydrogenase: U771_20075, U771_20080. Then: Oxalosuccinate <=> 2-Oxoglutarate + CO2 (R00268, EC 1.1.1.42). Catalysed by isocitrate dehydrogenase: U771_20075, U771_20080. Alternatively: Isocitrate + NADP+ <=> 2-Oxoglutarate + CO2 + NADPH + H+ (R00267, EC 1.1.1.42). Catalysed by isocitrate dehydrogenase: U771_20075, U771_20080.
Step 4: 2-Oxoglutarate + Enzyme N6-(lipoyl)lysine => [Dihydrolipoyllysine-residue succinyltransferase] S-succinyldihydrolipoyllysine. 2-Oxoglutarate + Thiamin diphosphate <=> 3-Carboxy-1-hydroxypropyl-ThPP + CO2 (R00621, EC 1.2.4.2). Catalysed by 2-oxoglutarate dehydrogenase E1 component: U771_10075. Then: 3-Carboxy-1-hydroxypropyl-ThPP + Enzyme N6-(lipoyl)lysine <=> [Dihydrolipoyllysine-residue succinyltransferase] S-succinyldihydrolipoyllysine + Thiamin diphosphate (R03316, EC 1.2.4.2). Catalysed by 2-oxoglutarate dehydrogenase E1 component: U771_10075. Alternatively: 2-Oxoglutarate + Enzyme N6-(lipoyl)lysine <=> [Dihydrolipoyllysine-residue succinyltransferase] S-succinyldihydrolipoyllysine + CO2 (R01700, EC 1.2.4.2). Catalysed by 2-oxoglutarate dehydrogenase E1 component: U771_10075.
Step 5: [Dihydrolipoyllysine-residue succinyltransferase] S-succinyldihydrolipoyllysine <=> Succinyl-CoA + Enzyme N6-(dihydrolipoyl)lysine. Succinyl-CoA + Enzyme N6-(dihydrolipoyl)lysine <=> CoA + [Dihydrolipoyllysine-residue succinyltransferase] S-succinyldihydrolipoyllysine (R02570, EC 2.3.1.61). Catalysed by 2-oxoglutarate dehydrogenase E2 component (dihydrolipoamide succinyltransferase): U771_10080.
Step 6: Enzyme N6-(dihydrolipoyl)lysine <=> Enzyme N6-(lipoyl)lysine. Enzyme N6-(dihydrolipoyl)lysine + NAD+ <=> Enzyme N6-(lipoyl)lysine + NADH + H+ (R07618, EC 1.8.1.4). Catalysed by dihydrolipoyl dehydrogenase: U771_10085, U771_21025.
Step 7: Succinyl-CoA <=> Succinate. ATP + Succinate + CoA <=> ADP + Orthophosphate + Succinyl-CoA (R00405, EC 6.2.1.5). Catalysed by succinyl-CoA synthetase alpha subunit: U771_10095; succinyl-CoA synthetase beta subunit: sucC (U771_10090). Alternatively: Succinyl-CoA + Acetate <=> Acetyl-CoA + Succinate (R10343, EC 2.8.3.18). Catalysed by succinyl-CoA:acetate CoA-transferase: U771_00765.
Step 8: Succinate <=> Fumarate. Quinone + Succinate <=> Hydroquinone + Fumarate (R02164, EC 1.3.5.1). Catalysed by succinate dehydrogenase flavoprotein subunit: sdhA (U771_10065); succinate dehydrogenase iron-sulfur subunit: sdhB (U771_10070); succinate dehydrogenase cytochrome b subunit: U771_10055; succinate dehydrogenase membrane anchor subunit: U771_10060.
Step 9: Fumarate <=> (S)-Malate. (S)-Malate <=> Fumarate + H2O (R01082, EC 4.2.1.2). Catalysed by fumarate hydratase, class I: U771_25675; fumarate hydratase, class II: U771_05580, fumC (U771_22505).
Step 10: (S)-Malate => Oxaloacetate. (S)-Malate + Quinone <=> Oxaloacetate + Hydroquinone (R00361, EC 1.1.5.4). Catalysed by malate dehydrogenase (quinone): U771_05730, U771_09115.

## Pyruvate oxidation, pyruvate => acetyl-CoA (module M00307, complete in this genome)
Step 1: Pyruvate + Thiamin diphosphate => 2-(alpha-Hydroxyethyl)thiamine diphosphate. Pyruvate + Thiamin diphosphate <=> 2-(alpha-Hydroxyethyl)thiamine diphosphate + CO2 (R00014, EC 1.2.4.1). Catalysed by pyruvate dehydrogenase E1 component: aceE (U771_02750), U771_14750, aceE (U771_20620).
Step 2: 2-(alpha-Hydroxyethyl)thiamine diphosphate + Enzyme N6-(lipoyl)lysine <=> [Dihydrolipoyllysine-residue acetyltransferase] S-acetyldihydrolipoyllysine + Thiamin diphosphate (R03270, EC 1.2.4.1). Catalysed by pyruvate dehydrogenase E1 component: aceE, U771_14750.
Step 3: [Dihydrolipoyllysine-residue acetyltransferase] S-acetyldihydrolipoyllysine <=> Acetyl-CoA + Enzyme N6-(dihydrolipoyl)lysine. Acetyl-CoA + Enzyme N6-(dihydrolipoyl)lysine <=> CoA + [Dihydrolipoyllysine-residue acetyltransferase] S-acetyldihydrolipoyllysine (R02569, EC 2.3.1.12). Catalysed by pyruvate dehydrogenase E2 component (dihydrolipoyllysine-residue acetyltransferase): U771_02745, U771_19360.
- Alternative to steps 1-3: Pyruvate => Acetyl-CoA. Pyruvate + CoA + NAD+ <=> Acetyl-CoA + CO2 + NADH + H+ (R00209, EC 1.2.1.104). Catalysed by pyruvate dehydrogenase E1 component: aceE, U771_14750; dihydrolipoyl dehydrogenase: U771_10085, U771_21025; pyruvate dehydrogenase E2 component (dihydrolipoyllysine-residue acetyltransferase): U771_02745, U771_19360.
Step 4: Enzyme N6-(dihydrolipoyl)lysine <=> Enzyme N6-(lipoyl)lysine. Reaction R07618 (U771_10085, U771_21025), as in step 6 of module M00009.

## Further reactions
- Oxaloacetate => Phosphoenolpyruvate. ATP + Oxaloacetate <=> ADP + Phosphoenolpyruvate + CO2 (R00341, EC 4.1.1.49). Catalysed by phosphoenolpyruvate carboxykinase (ATP): U771_01595.
- Pyruvate => Oxaloacetate. ATP + Pyruvate + HCO3- <=> ADP + Orthophosphate + Oxaloacetate (R00344, EC 6.4.1.1). Catalysed by pyruvate carboxylase subunit A: U771_31400; pyruvate carboxylase subunit B: U771_31395.

## Modules complete in this genome
- Citrate cycle, first carbon oxidation, oxaloacetate => 2-oxoglutarate (M00010)
- Citrate cycle, second carbon oxidation, 2-oxoglutarate => oxaloacetate (M00011)
- Gluconeogenesis, oxaloacetate => fructose-6P (M00003)
- Citrate cycle (TCA cycle, Krebs cycle) (M00009)
- Pyruvate oxidation, pyruvate => acetyl-CoA (M00307)
- Methylcitrate cycle (M00982)
